apoa1a
Organism: Danio rerio
Protein name: Apolipoprotein A-Ia

Receptors in cell-cell communication lists:
- abca1a: listed by ConnectomeDB2025; inferred from the human pair; PMID 12084722, 12511593, 22271762, 30458687
- cubn: listed by ConnectomeDB2025; inferred from the human pair; PMID 10371504
- ldlra: listed by ConnectomeDB2025; inferred from the human pair; PMID 16150825
- scarb1: listed by ConnectomeDB2025; inferred from the human pair; PMID 38479648